MapMan bin: RNA processing > RNA 3'-end processing > mRNA polyadenylation > Cleavage Factor II (CF-IIm) complex
Species: Utricularia gibba
Database: MapMan bin assignment (PLAZA 5.0)
Identifier: 16.3.1.5
Parent bin: RNA processing > RNA 3'-end processing > mRNA polyadenylation
Child terms with annotated genes: RNA processing > RNA 3'-end processing > mRNA polyadenylation > Cleavage Factor II (CF-IIm) complex > component Clp1 (1); RNA processing > RNA 3'-end processing > mRNA polyadenylation > Cleavage Factor II (CF-IIm) complex > component Pcf11 (4)

RNA processing > RNA 3'-end processing > mRNA polyadenylation > Cleavage Factor II (CF-IIm) complex > component Clp1 (1):
- unitig_578.g15969

RNA processing > RNA 3'-end processing > mRNA polyadenylation > Cleavage Factor II (CF-IIm) complex > component Pcf11 (4):
unitig_0.g1047 unitig_0.g1048 unitig_749.g14287 unitig_749.g14288
